A KEGG organism pathway
Organism: Halomonas qinghailakensis (Prokaryotes > Bacteria > other Gammaproteobacteria > Halomonas)
The steps and any description are KEGG's general ones. This genome's genes are matched to them by orthology.
Only part of this genome's gene assignments is listed here.

## Reaction sequence 1
(1) L-Arginine => Agmatine. L-Arginine <=> Agmatine + CO2 (R00566, EC 4.1.1.19). Catalysed by arginine decarboxylase: speA (M0220_05120).
(2) Agmatine => Putrescine. Agmatine + H2O <=> Putrescine + Urea (R01157, EC 3.5.3.11). Catalysed by agmatinase: speB (M0220_10115).
(3) New starting compound: S-Adenosyl-L-methionine => S-Adenosylmethioninamine. S-Adenosyl-L-methionine + H+ <=> S-Adenosylmethioninamine + CO2 (R00178, EC 4.1.1.50). Catalysed by S-adenosylmethionine decarboxylase: speD (M0220_11620).
(4) S-Adenosylmethioninamine + Putrescine => Spermidine. S-Adenosylmethioninamine + Putrescine <=> 5'-Methylthioadenosine + Spermidine (R01920, EC 2.5.1.16). Catalysed by spermidine synthase: speE (M0220_09110).

## Reaction sequence 2 (genes listed for only part of it)
(1) L-Glutamate => L-Glutamyl 5-phosphate. ATP + L-Glutamate <=> ADP + L-Glutamyl 5-phosphate (R00239, EC 2.7.2.11). Catalysed by glutamate 5-kinase: proB (M0220_08405).
(2) L-Glutamyl 5-phosphate => L-Glutamate 5-semialdehyde. Reaction R03313.
(3) L-Glutamate 5-semialdehyde <=> (S)-1-Pyrroline-5-carboxylate. L-Glutamate 5-semialdehyde <=> (S)-1-Pyrroline-5-carboxylate + H2O (R03314). Non-enzymatic.
(4) (S)-1-Pyrroline-5-carboxylate <=> L-Proline. L-Proline + NADP+ <=> (S)-1-Pyrroline-5-carboxylate + NADPH + H+ (R01251, EC 1.5.1.2). Catalysed by pyrroline-5-carboxylate reductase: proC (M0220_06005).

## Reaction sequence 3
(1) L-Proline => (S)-1-Pyrroline-5-carboxylate. L-Proline + Quinone <=> (S)-1-Pyrroline-5-carboxylate + Hydroquinone (R01253, EC 1.5.5.2). Catalysed by RHH-type transcriptional regulator, proline utilization regulon repressor / proline dehydrogenase / delta 1-pyrroline-5-carboxylate dehydrogenase: putA (M0220_01205), putA (M0220_01215).
(2) (S)-1-Pyrroline-5-carboxylate <=> L-Glutamate 5-semialdehyde. L-Glutamate 5-semialdehyde <=> (S)-1-Pyrroline-5-carboxylate + H2O (R03314). Non-enzymatic.
(3) L-Glutamate 5-semialdehyde => L-Glutamate. L-Glutamate 5-semialdehyde + NADP+ + H2O <=> L-Glutamate + NADPH + H+ (R13148, EC 1.2.1.88). Catalysed by RHH-type transcriptional regulator, proline utilization regulon repressor / proline dehydrogenase / delta 1-pyrroline-5-carboxylate dehydrogenase: putA.

## Further reactions
- N2-Succinyl-L-arginine => N2-Succinyl-L-ornithine. N2-Succinyl-L-arginine + 2 H2O <=> N2-Succinyl-L-ornithine + CO2 + 2 Ammonia (R04189, EC 3.5.3.23). Catalysed by succinylarginine dihydrolase: astB (M0220_12245).
- N-Succinyl-L-glutamate 5-semialdehyde => N-Succinyl-L-glutamate. N-Succinyl-L-glutamate 5-semialdehyde + NAD+ + H2O <=> N-Succinyl-L-glutamate + NADH + H+ (R05049, EC 1.2.1.71). Catalysed by succinylglutamic semialdehyde dehydrogenase: astD (M0220_12240).
- (S)-1-Pyrroline-5-carboxylate <=> L-Proline. L-Proline + NAD+ <=> (S)-1-Pyrroline-5-carboxylate + NADH + H+ (R01248, EC 1.5.1.2). Catalysed by pyrroline-5-carboxylate reductase: proC.
- 4-Guanidinobutanoate <=> 4-Aminobutanoate. 4-Guanidinobutanoate + H2O <=> 4-Aminobutanoate + Urea (R01990, EC 3.5.3.7). Catalysed by guanidinobutyrase: speB (M0220_08760).
- Putrescine => N-Acetylputrescine. Acetyl-CoA + Putrescine <=> CoA + N-Acetylputrescine (R01154, EC 2.3.1.57). Catalysed by diamine N-acetyltransferase: speG (M0220_03630).
- L-Glutamate 5-semialdehyde => L-Glutamate. L-Glutamate 5-semialdehyde + NAD+ + H2O <=> L-Glutamate + NADH + H+ (R00245, EC 1.2.1.88). Catalysed by RHH-type transcriptional regulator, proline utilization regulon repressor / proline dehydrogenase / delta 1-pyrroline-5-carboxylate dehydrogenase: putA.
- (S)-1-Pyrroline-5-carboxylate => L-Glutamate. (S)-1-Pyrroline-5-carboxylate + NAD+ + 2 H2O <=> L-Glutamate + NADH + H+ (R00707, EC 1.2.1.88). Catalysed by RHH-type transcriptional regulator, proline utilization regulon repressor / proline dehydrogenase / delta 1-pyrroline-5-carboxylate dehydrogenase: putA.
- L-1-Pyrroline-3-hydroxy-5-carboxylate => Hydroxyproline. Hydroxyproline + NAD+ <=> L-1-Pyrroline-3-hydroxy-5-carboxylate + NADH + H+ (R03291, EC 1.5.1.2). Catalysed by pyrroline-5-carboxylate reductase: proC.
- L-1-Pyrroline-3-hydroxy-5-carboxylate => Hydroxyproline. Hydroxyproline + NADP+ <=> L-1-Pyrroline-3-hydroxy-5-carboxylate + NADPH + H+ (R03293, EC 1.5.1.2). Catalysed by pyrroline-5-carboxylate reductase: proC.
- L-4-Hydroxyglutamate semialdehyde => L-erythro-4-Hydroxyglutamate. L-erythro-4-Hydroxyglutamate + NADH + H+ <=> L-4-Hydroxyglutamate semialdehyde + NAD+ + H2O (R05051, EC 1.2.1.88). Catalysed by RHH-type transcriptional regulator, proline utilization regulon repressor / proline dehydrogenase / delta 1-pyrroline-5-carboxylate dehydrogenase: putA.
- L-1-Pyrroline-3-hydroxy-5-carboxylate => L-erythro-4-Hydroxyglutamate. L-1-Pyrroline-3-hydroxy-5-carboxylate + NAD+ + 2 H2O <=> L-erythro-4-Hydroxyglutamate + NADH + H+ (R04444, EC 1.2.1.88). Catalysed by RHH-type transcriptional regulator, proline utilization regulon repressor / proline dehydrogenase / delta 1-pyrroline-5-carboxylate dehydrogenase: putA.
- L-1-Pyrroline-3-hydroxy-5-carboxylate => L-erythro-4-Hydroxyglutamate. L-1-Pyrroline-3-hydroxy-5-carboxylate + NADP+ + 2 H2O <=> L-erythro-4-Hydroxyglutamate + NADPH + H+ (R04445, EC 1.2.1.88). Catalysed by RHH-type transcriptional regulator, proline utilization regulon repressor / proline dehydrogenase / delta 1-pyrroline-5-carboxylate dehydrogenase: putA.

The pathway described above: Arginine and proline metabolism - Halomonas qinghailakensis
KEGG pathway hqn00330
Class: Metabolism > Amino acid metabolism

## Modules complete in this genome
- Polyamine biosynthesis, arginine => agmatine => putrescine => spermidine (M00133)
- Proline biosynthesis, glutamate => proline (M00015)
- Proline degradation, proline => glutamate (M00970)
